MapMan bin: Secondary metabolism > terpenoids > carotenoid biosynthesis > xanthophylls > carotenoid hydroxylase activities > carotenoid beta-ring hydroxylase (BCH)
Species: Triticum turgidum
Database: MapMan bin assignment (PLAZA 5.0)
Identifier: 9.1.6.2.1.1
Parent bin: Secondary metabolism > terpenoids > carotenoid biosynthesis > xanthophylls > carotenoid hydroxylase activities

Genes assigned to this bin (4):
TRITD2Bv1G196580 TRITD4Bv1G181720 TRITD5Av1G238340 TRITD2Av1G234270
